One subsystem of Rat-GEM, a genome-scale metabolic model of Rattus norvegicus, version 2.1.0: 25 reactions and 12 genes.

- ATP + pantothenate => ADP + D-4-phosphopantothenate + H+ in the mitochondria. Pantothenate Kinase, Mitochondrial (EC 2.7.1.33), encoded by Pank2. PMID 11479594, 11923312, 12554685.
- ATP + pantetheine => ADP + H+ + phosphopantetheine in the mitochondria. ATP:pantothenate 4'-phosphotransferase (EC 2.7.1.33, 2.7.1.34), encoded by Pank3 or Pank2 or Pank1. PMID 13163064, 15105273, 15659606.
- H+ + mitoApo-[ACP] + phosphopantetheine => H2O + mitoACP in the mitochondria. [Acyl-carrier-protein] 4'-pantetheine-phosphohydrolase (EC 3.1.4.14), no gene assigned. PMID 5553404, 5671058.
- ATP + H+ + phosphopantetheine => dephospho-CoA + PPi in the mitochondria. ATP:pantetheine-4'-phosphate adenylyltransferase (EC 2.7.7.3), encoded by Coasy. PMID 11923312, 11994049, 13163064, 15893380.
- ATP + dephospho-CoA => ADP + CoA + H+ in the mitochondria. ATP:dephospho-CoA 3'-phosphotransferase (EC 2.7.1.24), encoded by Coasy. PMID 11923312, 11994049, 13163064, 15893380.
- (R)-4-phosphopantothenoyl-cysteine + ADP + H+ <=> ATP + N-pantothenoylcysteine in the mitochondria. ATP:pantothenate 4'-phosphotransferase (EC 2.7.1.33), encoded by Pank2. PMID 10625688, 13630913, 15105273, 15659606, 16040613.
- (R)-4-phosphopantothenoyl-cysteine + H+ => CO2 + phosphopantetheine in the mitochondria. N-[(R)-4'-Phosphopantothenoyl]-L-cysteine carboxy-lyase (EC 4.1.1.36), no gene assigned. PMID 11923312, 13630913, 15893380, 4459135, 6061681.
- CoA + H2O => dephospho-CoA + Pi in the lysosome. acid phosphatase 2, lysosomal (CoA) (EC 3.1.3.2), encoded by Acp2.
- CoA + H2O => dephospho-CoA + Pi in the extracellular. Lysosomal Acid Phosphorylase (CoA), no gene assigned.
- dephospho-CoA + H2O => AMP + 2 H+ + phosphopantetheine in the extracellular. pyrophasphatase (dephospho-CoA, extracellular), no gene assigned.
- H2O + phosphopantetheine => pantetheine + Pi in the extracellular. Phosphatase, Extracellular, no gene assigned.
- ATP + dephospho-CoA => ADP + CoA + H+ in the cytosol. ATP:dephospho-CoA 3'-phosphotransferase (EC 2.7.1.24), encoded by Coasy. PMID 11923312, 11994049, 13163064, 15893380.
- [ACP] + H2O => apo-[ACP] + H+ + phosphopantetheine in the cytosol. [Acyl-carrier-protein] 4'-pantetheine-phosphohydrolase (EC 3.1.4.14), no gene assigned. PMID 220505, 5671058.
- apo-[ACP] + CoA => [ACP] + H+ + PAP in the cytosol. CoA:apo-[acyl-carrier-protein] pantetheinephosphotransferase (EC 2.7.8.-), encoded by Aasdhppt. PMID 12815048, 4561013.
- (R)-4-phosphopantothenoyl-cysteine + H+ <=> CO2 + phosphopantetheine in the cytosol. N-[(R)-4'-Phosphopantothenoyl]-L-cysteine carboxy-lyase (EC 4.1.1.36), encoded by Ppcdc. PMID 11923312, 13630913, 15893380, 4459135, 6061681.
- ATP + H+ + phosphopantetheine => dephospho-CoA + PPi in the cytosol. ATP:pantetheine-4'-phosphate adenylyltransferase (EC 2.7.7.3), encoded by Coasy. PMID 11923312, 11994049, 13163064, 15893380.
- dephospho-CoA + H2O => AMP + 2 H+ + phosphopantetheine in the cytosol. Dephospho-CoA nucleotidohydrolase (EC 3.6.1.9), encoded by Enpp3 or Enpp1. PMID 11579996, 11946484.
- H2O + phosphopantetheine => pantetheine + Pi in the cytosol. pantetheine-4'-phosphate phosphohydrolase (EC 3.1.3.110), encoded by Pank4.
- ATP + pantetheine => ADP + H+ + phosphopantetheine in the cytosol. ATP:pantothenate 4'-phosphotransferase (EC 2.7.1.33, 2.7.1.34), encoded by Pank3 or Pank2 or Pank1. PMID 13163064, 15105273, 15659606.
- H2O + pantetheine <=> cysteamine + pantothenate in the cytosol. (R)-pantetheine amidohydrolase (EC 3.5.1.92), encoded by Vnn1. PMID 13163064.
- ATP + pantothenate => ADP + D-4-phosphopantothenate + H+ in the cytosol. ATP:pantothenate 4'-phosphotransferase (EC 2.7.1.33), encoded by Pank3 or Pank2 or Pank1. PMID 10625688, 11923312, 13630913, 15105273, 15659606, 15893380, 16040613, 17242360, 2995137, 2999132, 4337331, 7084227.
- CTP + cysteine + D-4-phosphopantothenate => (R)-4-phosphopantothenoyl-cysteine + CMP + H+ + PPi in the cytosol. (R)-4'-phosphopantothenate:L-cysteine ligase (EC 6.3.2.5), encoded by Ppcs. PMID 11923312, 12906824, 15893380.
- (R)-4-phosphopantothenoyl-cysteine + ADP + H+ <=> ATP + N-pantothenoylcysteine in the cytosol. ATP:pantothenate 4'-phosphotransferase (EC 2.7.1.33), encoded by Pank3 or Pank2 or Pank1. PMID 10625688, 13630913, 15105273, 15659606, 16040613.
- H+ + N-pantothenoylcysteine => CO2 + pantetheine in the cytosol. N-((R)-Pantothenoyl)-L-cysteine carboxy-lyase (EC 4.1.1.30), no gene assigned. PMID 13163064.
- ATP + cysteine + D-4-phosphopantothenate => (R)-4-phosphopantothenoyl-cysteine + AMP + H+ + PPi in the cytosol. Phosphopantothenate-Cysteine Ligase (EC 3.1.3.4), encoded by Ppcs.

Genes: Pank2, Coasy, Aasdhppt, Pank3, Pank1, Vnn1, Ppcs, Ppcdc, Enpp3, Enpp1, Acp2, Pank4

Subsystem: Pantothenate and CoA metabolism